MapMan bin: Cell cycle organisation > cell cycle control > regulation > regulatory kinase (WEE1)
Species: Lactuca sativa
Database: MapMan bin assignment (PLAZA 5.0)
Identifier: 13.1.2.4
Parent bin: Cell cycle organisation > cell cycle control > regulation

Genes assigned to this bin (1):
- Lsat_1_v5_gn_8_54521
